Organism: Xenopus tropicalis

Receptors in cell-cell communication lists:
1. prlr: listed by ConnectomeDB2025; inferred from the human pair; PMID 22325776

Ligand: prl